Pathway: Exopolysaccharide biosynthesis - Primulina eburnea
KEGG pathway pebu00543
Organism: Primulina eburnea (Eukaryotes > Plants > Eudicots > African violet family)
The steps and any description are KEGG's general ones. This genome's genes are matched to them by orthology.
Class: Metabolism > Glycan biosynthesis and metabolism

Extracellular polysaccharides or exopolysaccharides (EPS) are diverse macromolecules synthesized by microorganisms and secreted into the surrounding environment. Major parts of biofilms for bacterial communities are formed by exopolysaccharides, such as colonic acid, alginate, Psl polysaccharide, poly-N-acetyl-glucosamine and vibrio polysaccharide. Other examples of EPSs include amylovoran and stewartan in plant-pathogenic bacteria, as well as industrially used xanthan.

Genes:
* 140812131: serine acetyltransferase 1, chloroplastic-like [K00640; EC 2.3.1.30]
* 140818547: serine acetyltransferase 5-like [K00640; EC 2.3.1.30]
* 140818571: serine acetyltransferase 5-like [K00640; EC 2.3.1.30]
* 140828138: serine acetyltransferase 5-like isoform X1 [K00640; EC 2.3.1.30]
* 140836903: serine acetyltransferase 1, chloroplastic [K00640; EC 2.3.1.30]
* 140838904: serine acetyltransferase 1, chloroplastic-like [K00640; EC 2.3.1.30]
